Pathway: map04900 - Colletotrichum destructivum
KEGG pathway cdet04900
Organism: Colletotrichum destructivum (Eukaryotes > Fungi > Ascomycetes > Sordariomycetes)
The steps and any description are KEGG's general ones. This genome's genes are matched to them by orthology.

Genes
- CDEST_08125 (87944628): lysosomal acid lipase/cholesteryl ester hydrolase [K01052; EC 3.1.1.13]
- CDEST_14700 (87951200): (RefSeq) Putative serine aminopeptidase, S33, alpha/Beta hydrolase [K01054; EC 3.1.1.23]
- CDEST_04119 (87940622): GTP cyclohydrolase IA [K01495; EC 3.5.4.16]
- CDEST_05379 (87941882): Putative pyridoxal phosphate-dependent decarboxylase, pyridoxal phosphate-dependent transferase [K01593; EC 4.1.1.28, 4.1.1.105]
- CDEST_04763 (87941266): glycogen synthase kinase 3 beta [K03083; EC 2.7.11.26]
- CDEST_06807 (87943310): heat shock 70kDa protein 1/6/8 [K03283]
- CDEST_12328 (87948828): heat shock 70kDa protein 1/6/8 [K03283]
- CDEST_14755 (87951255): molecular chaperone HtpG [K04079]
- CDEST_03406 (87939909): mitogen-activated protein kinase 1/3 [K04371; EC 2.7.11.24]
- CDEST_00180 (87936683): guanine nucleotide-binding protein G(I)/G(S)/G(T) subunit beta-1 [K04536]
- CDEST_00600 (87937103): guanine nucleotide-binding protein G(i) subunit alpha [K04630]
- CDEST_05174 (87941677): guanine nucleotide-binding protein G(i) subunit alpha [K04630]
- CDEST_11979 (87948479): histone deacetylase 1/2 [K06067; EC 3.5.1.98]
- CDEST_11803 (87948303): serine/threonine-protein kinase mTOR [K07203; EC 2.7.11.1]
- CDEST_11198 (87947698): tubulin beta [K07375]
- CDEST_15017 (87951517): tubulin beta [K07375]
- CDEST_02690 (87939193): mediator of RNA polymerase II transcription subunit 14 [K15156]
